EMBL GEMs Sphingomonas rubra CGMCC 1 9113: Tyrosine, Tryptophan, and Phenylalanine Metabolism
Organism: Sphingomonas rubra CGMCC 1 9113
20 reactions and 18 genes.
The model file names no subsystems; reactions are grouped by the subsystem or pathway that their identifiers have in BiGG, VMH, KEGG or MetaCyc, so a group may be only a fragment of its pathway.

1. 3-deoxy-D-arabino-heptulosonate 7-phosphate synthetase, EC 2.5.1.54
   D-Erythrose 4-phosphate + H2O + Phosphoenolpyruvate -> 2-Dehydro-3-deoxy-D-arabino-heptonate 7-phosphate + Phosphate  (cytosol)
   Genes: WP_093331209.1

2. 3-dehydroquinate synthase, EC 4.2.3.4
   2-Dehydro-3-deoxy-D-arabino-heptonate 7-phosphate -> 3-Dehydroquinate + Phosphate  (cytosol)
   Genes: WP_093332846.1

3. 3-dehydroquinate dehydratase, irreversible, EC 4.2.1.10
   3-Dehydroquinate -> 3-Dehydroshikimate + H2O  (cytosol)
   Genes: WP_093330049.1

4. Shikimate dehydrogenase, EC 1.1.1.282
   3-Dehydroshikimate + H+ + NADPH <-> NADP+ + Shikimate  (cytosol)
   Genes: WP_093332218.1

5. Shikimate kinase, EC 2.7.1.71
   ATP + Shikimate -> ADP + H+ + Shikimate 5-phosphate  (cytosol)
   Genes: WP_093332605.1

6. 3-phosphoshikimate 1-carboxyvinyltransferase, EC 2.5.1.19
   Phosphoenolpyruvate + Shikimate 5-phosphate <-> 5-O-(1-Carboxyvinyl)-3-phosphoshikimate + Phosphate  (cytosol)
   Genes: WP_093329869.1

7. Chorismate synthase, EC 4.2.3.5
   5-O-(1-Carboxyvinyl)-3-phosphoshikimate -> Chorismate + Phosphate  (cytosol)
   Genes: WP_093333645.1

8. Anthranilate synthase, EC 4.1.3.27
   Chorismate + L-Glutamine -> Anthranilate + L-Glutamate + H+ + Pyruvate  (cytosol)
   Genes: WP_093330151.1 and WP_093330155.1

9. Anthranilate phosphoribosyltransferase, EC 2.4.2.18
   Anthranilate + 5-Phospho-alpha-D-ribose 1-diphosphate -> Diphosphate + N-(5-Phospho-D-ribosyl)anthranilate  (cytosol)
   Genes: WP_093330148.1

10. Phosphoribosylanthranilate isomerase (irreversible), EC 5.3.1.24
   N-(5-Phospho-D-ribosyl)anthranilate -> 1-(2-Carboxyphenylamino)-1-deoxy-D-ribulose 5-phosphate  (cytosol)
   Genes: WP_093332576.1

11. Indole-3-glycerol-phosphate synthase, EC 4.1.1.48
   1-(2-Carboxyphenylamino)-1-deoxy-D-ribulose 5-phosphate + H+ -> C'-(3-Indolyl)-glycerol 3-phosphate + CO2 + H2O  (cytosol)
   Genes: WP_093330145.1

12. Tryptophan synthase (indoleglycerol phosphate), EC 4.2.1.20
   C'-(3-Indolyl)-glycerol 3-phosphate + L-Serine -> Glyceraldehyde 3-phosphate + H2O + L-Tryptophan  (cytosol)
   Genes: WP_093332573.1 and WP_093332575.1

13. Tryptophan synthase (indoleglycerol phosphate), EC 4.2.1.20
   C'-(3-Indolyl)-glycerol 3-phosphate -> Glyceraldehyde 3-phosphate + Indole  (cytosol)
   Genes: WP_093332573.1

14. Tryptophan synthase (indole), EC 4.2.1.20
   Indole + L-Serine -> H2O + L-Tryptophan  (cytosol)
   Genes: WP_093332575.1

15. Phenylalanine transaminase, EC 2.6.1.9
   2-Oxoglutarate + L-Phenylalanine <-> L-Glutamate + Phenylpyruvate  (cytosol)
   Genes: WP_093332175.1 or WP_093333923.1

16. Tyrosine transaminase, EC 2.6.1.1, 2.6.1.5, 2.6.1.57
   2-Oxoglutarate + L-Tyrosine <-> 3-(4-Hydroxyphenyl)pyruvate + L-Glutamate  (cytosol)
   Genes: WP_093332175.1 or WP_093333923.1

17. Indolepyruvate ferredoxin oxidoreductase (phenylpyvurate)
   CoA + Phenylpyruvate + Ferredoxin (oxidized form 4:2) <-> CO2 + H+ + Phenylacetyl-CoA + Ferredoxin (reduced form 4:2)  (cytosol)

18. Chorismate mutase, EC 5.4.99.5
   Chorismate -> Prephenate  (cytosol)
   Genes: WP_093334223.1

19. Prephenate dehydrogenase, EC 1.3.1.12
   NAD+ + Prephenate -> 3-(4-Hydroxyphenyl)pyruvate + CO2 + NADH  (cytosol)
   Genes: WP_093329869.1 or WP_093334223.1

20. Prephenate dehydratase, EC 4.2.1.91
   H+ + Prephenate -> CO2 + H2O + Phenylpyruvate  (cytosol)
   Genes: WP_093334234.1